Organism: Pseudomonas protegens CHA0. Proteins placed by automatic annotation (unreviewed entries).

Sub-pathway: D-ribose 5-phosphate from D-ribulose 5-phosphate (non-oxidative stage)
Step 1 of 1: ribose-5-phosphate isomerase (EC 5.3.1.6). Genes: rpiA (PFLCHA0_c58600, A0A2C9EVS8)
  aldehydo-D-ribose 5-phosphate = D-ribulose 5-phosphate [RHEA:14657]

Sub-pathway: D-glyceraldehyde 3-phosphate and beta-D-fructose 6-phosphate from D-ribose 5-phosphate and D-xylulose 5-phosphate (non-oxidative stage)
Step 2 of 3: transaldolase (EC 2.2.1.2). Genes: tal (PFLCHA0_c20290, A0A2C9EJH1)
  D-sedoheptulose 7-phosphate + D-glyceraldehyde 3-phosphate = D-erythrose 4-phosphate + beta-D-fructose 6-phosphate [RHEA:17053]

Sub-pathway: D-ribulose 5-phosphate from D-glucose 6-phosphate (oxidative stage)
Step 1 of 3: glucose-6-phosphate dehydrogenase (NADP(+)) (EC 1.1.1.49); glucose-6-phosphate dehydrogenase [NAD(P)(+)] (EC 1.1.1.363). Genes: zwf1 (PFLCHA0_c31730, A0A2C9EMQ4), zwf2 (PFLCHA0_c46840, A0A2C9ES22)
  D-glucose 6-phosphate + NADP(+) = 6-phospho-D-glucono-1,5-lactone + NADPH + H(+) [RHEA:15841]
Step 2 of 3: 6-phosphogluconolactonase (EC 3.1.1.31). Genes: pgl (PFLCHA0_c46830, A0A2C9ERX9)
  6-phospho-D-glucono-1,5-lactone + H2O = 6-phospho-D-gluconate + H(+) [RHEA:12556]

Not placed at a step:
Other members. Genes: yqeC (PFLCHA0_c31740, A0A2C9EMR1)

Pathway: pentose phosphate pathway (carbohydrate degradation) in Pseudomonas protegens CHA0.
